L-homocysteine biosynthesis in Citrifermentans bremense

Class: Amino-acid biosynthesis. Proteins placed by automatic annotation (unreviewed entries).

Sub-pathway: L-homocysteine from S-adenosyl-L-homocysteine
Step 1 of 1: adenosylhomocysteinase (EC 3.13.2.1). Genes: ahcY (GEOBRER4_n2896, A0A6S6M337)
  S-adenosyl-L-homocysteine + H2O = L-homocysteine + adenosine [RHEA:21708]
